One subsystem of EMBL GEMs Bacillus panaciterrae DSM 19096, a genome-scale metabolic model of Bacillus panaciterrae DSM 19096: 23 reactions and 17 genes.
The model file names no subsystems; reactions are grouped by the subsystem or pathway that their identifiers have in BiGG, VMH, KEGG or MetaCyc, so a group may be only a fragment of its pathway.

1. 1 2 dihydroxy 3 keto 5 methylthiopentene dioxygenase  2 keto 4 methylthiobutyrate
   O2 + 1 2 dihydroxy 3 keto 5 methylthiopentene -> Formate + 2-keto-4-methylthiobutyrate  (cytosol)
   Genes: WP_028399492.1

2. Homoserine O trans acetylase, EC 2.3.1.31
   Acetyl-CoA + L-Homoserine <-> CoA + O Acetyl L homoserine  (cytosol)
   Genes: WP_028401325.1 or WP_028401448.1 or WP_028401741.1

3. O acetylhomoserine  thiol  lyase, EC 2.5.1.49
   Hydrogen sulfide + O Acetyl L homoserine -> Acetate + H+ + L-Homocysteine  (cytosol)
   Genes: WP_028401448.1

4. Homocysteine S-methyltransferase, EC 2.1.1.10
   S-Adenosyl-L-methionine + L-Homocysteine -> S-Adenosyl-L-homocysteine + H+ + L-Methionine  (cytosol)
   Genes: WP_028401612.1

5. S-adenosylhomocysteine nucleosidase, EC 3.2.2.9
   S-Adenosyl-L-homocysteine + H2O -> Adenine + S-Ribosyl-L-homocysteine  (cytosol)
   Genes: WP_028401455.1 or WP_028402873.1

6. S-ribosylhomocysteine cleavage enzyme, EC 4.4.1.21
   S-Ribosyl-L-homocysteine -> 4,5-dihydroxy-2,3-pentanedione + L-Homocysteine  (cytosol)
   Genes: WP_028399704.1

7. 4,5-dihydroxy-2,3-pentanedione cyclization (spontaneous)
   4,5-dihydroxy-2,3-pentanedione -> H2O + 4-hydroxy-5-methyl-3(2H)-furanone  (cytosol)
   Genes: none (spontaneous)

8. Methionine synthase, EC 2.1.1.13
   5-Methyltetrahydrofolate + L-Homocysteine -> H+ + L-Methionine + 5,6,7,8-Tetrahydrofolate  (cytosol)
   Genes: WP_028399198.1 or WP_028403154.1

9. Methionine adenosyltransferase, EC 2.5.1.6
   ATP + H2O + L-Methionine -> S-Adenosyl-L-methionine + Phosphate + Diphosphate  (cytosol)
   Genes: WP_028399712.1

10. Cytosine 5 methyltransferase, EC 2.1.1.37
   S-Adenosyl-L-methionine + Cytosine <-> S-Adenosyl-L-homocysteine + H+ + 5-Methylcytosine  (cytosol)

11. Methionine g lyase, EC 4.4.1.11
   H2O + L-Methionine -> 2-Oxobutanoate + Ammonium + Methanethiol  (cytosol)
   Genes: WP_028400786.1

12. Methionine oxidation (spontaneous)
   Hydrogen peroxide + L-Methionine -> H2O + L-Methionine Sulfoxide  (cytosol)
   Genes: none (spontaneous)

13. L-methionine-S-oxide reductase, EC 1.8.4.14
   L-Methionine Sulfoxide + Reduced thioredoxin -> H2O + L-Methionine + Oxidized thioredoxin  (cytosol)
   Genes: WP_028400101.1

14. Methionine oxidation 2 (spontaneous)
   Hydrogen peroxide + L-Methionine -> H2O + L-methionine-R-sulfoxide  (cytosol)
   Genes: none (spontaneous)

15. L-methionine-R-sulfoxide reductase, EC 1.8.4.14
   L-methionine-R-sulfoxide + Reduced thioredoxin -> H2O + L-Methionine + Oxidized thioredoxin  (cytosol)
   Genes: WP_028400101.1

16. METS, EC 2.1.1.13
   5-Methyltetrahydrofolate + L-Homocysteine -> L-Methionine + 5,6,7,8-Tetrahydrofolate  (cytosol)
   Genes: WP_028399198.1

17. Homoserine O-succinyltransferase, EC 2.3.1.46
   L-Homoserine + Succinyl-CoA -> CoA + O-Succinyl-L-homoserine  (cytosol)
   Genes: WP_028401741.1

18. O-succinylhomoserine lyase (L-cysteine), EC 2.5.1.48
   L-Cysteine + O-Succinyl-L-homoserine -> L-Cystathionine + H+ + Succinate  (cytosol)
   Genes: WP_028401448.1 or WP_028401552.1

19. Cystathionine g lyase, EC 4.4.1.1
   L-Cystathionine + H2O -> 2-Oxobutanoate + L-Cysteine + Ammonium  (cytosol)
   Genes: WP_028400786.1 or WP_028401552.1

20. Cystathionine b-lyase, EC 4.4.1.8
   L-Cystathionine + H2O -> L-Homocysteine + Ammonium + Pyruvate  (cytosol)
   Genes: WP_028401385.1 or WP_028403241.1

21. O succinylhomoserine lyase  H2S, EC 2.5.1.-, 2.5.1.48
   Hydrogen sulfide + O-Succinyl-L-homoserine -> L-Homocysteine + Succinate  (cytosol)
   Genes: WP_028399200.1

22. O-succinylhomoserine lyase (H2S), EC 2.5.1.48
   Hydrogen sulfide + O-Succinyl-L-homoserine -> H+ + L-Homocysteine + Succinate  (cytosol)
   Genes: WP_028401448.1 or WP_028401552.1

23. O succinylhomoserine lyase  elimination   reversible, EC 4.2.99.9
   H2O + O-Succinyl-L-homoserine -> 2-Oxobutanoate + H+ + Ammonium + Succinate  (cytosol)
   Genes: WP_028399200.1 or WP_028401552.1

Subsystem: Methionine Metabolism